One subsystem of EMBL GEMs Tumebacillus flagellatus GST4, a genome-scale metabolic model of Tumebacillus flagellatus GST4: 71 reactions and 2 genes.
The model file names no subsystems; reactions are grouped by the subsystem or pathway that their identifiers have in BiGG, VMH, KEGG or MetaCyc, so a group may be only a fragment of its pathway.

1. 3 hydroxyphenylacetic acid transport via diffusion extracellular to periplasm
   3 Hydroxyphenylacetic acid [extracellular space] ⇌ 3 Hydroxyphenylacetic acid [periplasm]
   Genes: WP_038093498.1

2. Acetoacetate transport via diffusion (extracellular to periplasm)
   Acetoacetate [extracellular space] ⇌ Acetoacetate [periplasm]

3. Acetate transport via diffusion (extracellular to periplasm)
   Acetate [extracellular space] ⇌ Acetate [periplasm]
   Genes: WP_052036573.1

4. Adenine transport via diffusion (extracellular to periplasm)
   Adenine [extracellular space] ⇌ Adenine [periplasm]

5. L-alanine transport via diffusion (extracellular to periplasm)
   L-Alanine [extracellular space] ⇌ L-Alanine [periplasm]

6. L-arabinose transport via diffusion (extracellular to periplasm)
   L-Arabinose [extracellular space] ⇌ L-Arabinose [periplasm]

7. L-arginine transport via diffusion (extracellular to periplasm)
   L-Arginine [extracellular space] ⇌ L-Arginine [periplasm]

8. L-aspartate transport via diffusion (extracellular to periplasm)
   L-Aspartate [extracellular space] ⇌ L-Aspartate [periplasm]

9. Beta-alanine transport via diffusion (extracellular to periplasm)
   Beta-Alanine [extracellular space] ⇌ Beta-Alanine [periplasm]

10. Butanesulfonate transport via diffusion (extracellular to periplasm)
   Butanesulfonate [extracellular space] ⇌ Butanesulfonate [periplasm]
   Genes: WP_052036573.1

11. Butyrate transport via diffusion (extracellular to periplasm)
   Butyrate (n-C4:0) [extracellular space] ⇌ Butyrate (n-C4:0) [periplasm]
   Genes: WP_052036573.1

12. Calcium (Ca+2) transport via diffusion (extracellular to periplasm), EC 3.6.3.8
   Calcium [extracellular space] ⇌ Calcium [periplasm]
   Genes: WP_052036573.1

13. Cadmium (Cd+2) transport via diffusion (extracellular to periplasm)
   Cadmium [extracellular space] ⇌ Cadmium [periplasm]
   Genes: WP_052036573.1

14. L-Cysteinylglycine transport via diffusion (extracellular to periplasm)
   Cys-Gly [extracellular space] ⇌ Cys-Gly [periplasm]

15. Chloride (Cl-1) transport via diffusion (extracellular to periplasm)
   Chloride [extracellular space] ⇌ Chloride [periplasm]
   Genes: WP_052036573.1

16. CO2 transport via diffusion (extracellular to periplasm)
   CO2 [extracellular space] ⇌ CO2 [periplasm]
   Genes: WP_052036573.1

17. Cobalt (Co+2) transport via diffusion (extracellular to periplasm)
   Co2+ [extracellular space] ⇌ Co2+ [periplasm]
   Genes: WP_052036573.1

18. Copper (Cu+2) transport via diffusion (extracellular to periplasm)
   Cu2+ [extracellular space] ⇌ Cu2+ [periplasm]
   Genes: WP_052036573.1

19. L-cysteine transport via diffusion (extracellular to periplasm)
   L-Cysteine [extracellular space] ⇌ L-Cysteine [periplasm]

20. D-arabinose transport via diffusion (extracellular to periplasm)
   D Arabinose [extracellular space] ⇌ D Arabinose [periplasm]
   Genes: WP_038093498.1

21. Decanoate transport via diffusion (extracellular to periplasm)
   Decanoate (n-C10:0) [extracellular space] ⇌ Decanoate (n-C10:0) [periplasm]

22. D-serine transport via diffusion (extracellular to periplasm)
   D-Serine [extracellular space] ⇌ D-Serine [periplasm]

23. Ethanol transport via diffusion (extracellular to periplasm)
   Ethanol [extracellular space] ⇌ Ethanol [periplasm]
   Genes: WP_052036573.1

24. Iron (II) transport via diffusion (extracellular to periplasm)
   Fe2+ [extracellular space] ⇌ Fe2+ [periplasm]
   Genes: WP_052036573.1

25. Formate transport via diffusion (extracellular to periplasm)
   Formate [extracellular space] ⇌ Formate [periplasm]
   Genes: WP_052036573.1

26. D-fructose transport via diffusion (extracellular to periplasm)
   D-Fructose [extracellular space] ⇌ D-Fructose [periplasm]

27. Glycero-3-phosphoethanolamine transport via diffusion (extracellular to periplasm)
   Sn-Glycero-3-phosphoethanolamine [extracellular space] ⇌ Sn-Glycero-3-phosphoethanolamine [periplasm]

28. D-galactonate transport via diffusion (extracellular to periplasm)
   D-Galactonate [extracellular space] ⇌ D-Galactonate [periplasm]

29. D-galacturonate transport via diffusion (extracellular to periplasm)
   D-Galacturonate [extracellular space] ⇌ D-Galacturonate [periplasm]
   Genes: WP_052036573.1

30. D-glucuronat transport via diffusion (extracellular to periplasm)
   D-Glucuronate [extracellular space] ⇌ D-Glucuronate [periplasm]
   Genes: WP_052036573.1

31. Glycerol-3-phosphate transport via diffusion (extracellular to periplasm)
   Glycerol 3-phosphate [extracellular space] ⇌ Glycerol 3-phosphate [periplasm]

32. Glycerol transport via diffusion (extracellular to periplasm)
   Glycerol [extracellular space] ⇌ Glycerol [periplasm]
   Genes: WP_052036573.1

33. Glycine transport via diffusion (extracellular to periplasm)
   Glycine [extracellular space] ⇌ Glycine [periplasm]

34. H2O transport via diffusion (extracellular to periplasm)
   H2O [extracellular space] ⇌ H2O [periplasm]
   Genes: WP_052036573.1 (can also be spontaneous)

35. H2s transport via diffusion (extracellular to periplasm)
   Hydrogen sulfide [extracellular space] ⇌ Hydrogen sulfide [periplasm]

36. Hydrogen transport via diffusion (extracellular to periplasm)
   H2 [extracellular space] ⇌ H2 [periplasm]
   Genes: WP_052036573.1

37. 3-hydroxycinnamic acid transport via diffusion (extracellular to periplasm)
   3-hydroxycinnamic acid [extracellular space] ⇌ 3-hydroxycinnamic acid [periplasm]

38. 3-(3-hydroxyphenyl)propionate transport via diffusion (extracellular to periplasm)
   3-(3-hydroxy-phenyl)propionate [extracellular space] ⇌ 3-(3-hydroxy-phenyl)propionate [periplasm]

39. Proton transport via diffusion (extracellular to periplasm)
   H+ [extracellular space] ⇌ H+ [periplasm]
   Genes: WP_052036573.1

40. Hypoxanthine transport via diffusion (extracellular to periplasm)
   Hypoxanthine [extracellular space] ⇌ Hypoxanthine [periplasm]
   Genes: WP_052036573.1

41. L-isoleucine transport via diffusion (extracellular to periplasm)
   L-Isoleucine [extracellular space] ⇌ L-Isoleucine [periplasm]
   Genes: WP_052036573.1

42. Potassium transport via diffusion (extracellular to periplasm)
   Potassium [extracellular space] ⇌ Potassium [periplasm]
   Genes: WP_052036573.1

43. L-leucine transport via diffusion (extracellular to periplasm)
   L-Leucine [extracellular space] ⇌ L-Leucine [periplasm]
   Genes: WP_052036573.1

44. L-lysine transport via diffusion (extracellular to periplasm)
   L-Lysine [extracellular space] ⇌ L-Lysine [periplasm]
   Genes: WP_052036573.1

45. Melibiose transport via diffusion (extracellular to periplasm)
   Melibiose [extracellular space] ⇌ Melibiose [periplasm]

46. Methanol transport via diffusion (extracellular to periplasm)
   Methanol [extracellular space] ⇌ Methanol [periplasm]
   Genes: WP_052036573.1

47. Magnesium (Mg+2) transport via diffusion (extracellular to periplasm)
   Magnesium [extracellular space] ⇌ Magnesium [periplasm]
   Genes: WP_052036573.1

48. Manganese (Mn+2) transport via diffusion (extracellular to periplasm)
   Mn2+ [extracellular space] ⇌ Mn2+ [periplasm]
   Genes: WP_052036573.1

49. Methanesulfonate transport via diffusion (extracellular to periplasm)
   Methanesulfonate [extracellular space] ⇌ Methanesulfonate [periplasm]
   Genes: WP_052036573.1

50. Nitrious oxide transport via diffusion (extracellular to periplasm)
   Nitrous oxide [extracellular space] ⇌ Nitrous oxide [periplasm]

51. Sodium transport via diffusion (extracellular to periplasm)
   Sodium [extracellular space] ⇌ Sodium [periplasm]
   Genes: WP_052036573.1

52. Ammonia transport via diffusion (extracellular to periplasm)
   Ammonium [extracellular space] ⇌ Ammonium [periplasm]
   Genes: WP_052036573.1 (can also be spontaneous)

53. Nickel transport via diffusion (extracellular to periplasm)
   Nickel [extracellular space] ⇌ Nickel [periplasm]
   Genes: WP_052036573.1

54. Nitrite transport via diffusion (extracellular to periplasm)
   Nitrite [extracellular space] ⇌ Nitrite [periplasm]
   Genes: WP_052036573.1

55. Nitrate transport via diffusion (extracellular to periplasm)
   Nitrate [extracellular space] ⇌ Nitrate [periplasm]
   Genes: WP_052036573.1

56. Octanoate transport via diffusion (extracellular to periplasm)
   Octanoate (n-C8:0) [extracellular space] ⇌ Octanoate (n-C8:0) [periplasm]

57. L-phenylalanine transport via diffusion (extracellular to periplasm)
   L-Phenylalanine [extracellular space] ⇌ L-Phenylalanine [periplasm]

58. Phosphate transport via diffusion (extracellular to periplasm)
   Phosphate [extracellular space] ⇌ Phosphate [periplasm]
   Genes: WP_052036573.1

59. Propionate transport via diffusion
   Propionate (n-C3:0) [extracellular space] ⇌ Propionate (n-C3:0) [periplasm]
   Genes: WP_052036573.1

60. L-Prolinylglycine transport via diffusion (extracellular to periplasm)
   L-Prolinylglycine [extracellular space] ⇌ L-Prolinylglycine [periplasm]

61. Pyruvate transport via diffusion (extracellular to periplasm)
   Pyruvate [extracellular space] ⇌ Pyruvate [periplasm]
   Genes: WP_052036573.1

62. Raffinose transport transport via diffusion extracellular to periplasm
   Raffinose [extracellular space] ⇌ Raffinose [periplasm]
   Genes: WP_038093498.1

63. Sulfite transport via diffusion (extracellular to periplasm)
   Sulfite [extracellular space] ⇌ Sulfite [periplasm]
   Genes: WP_052036573.1

64. Sulfate transport via diffusion (extracellular to periplasm)
   Sulfate [extracellular space] ⇌ Sulfate [periplasm]
   Genes: WP_052036573.1

65. Taurine transport via diffusion (extracellular to periplasm)
   Taurine [extracellular space] ⇌ Taurine [periplasm]
   Genes: WP_052036573.1

66. L-tryptophan transport via diffusion (extracellular to periplasm)
   L-Tryptophan [extracellular space] ⇌ L-Tryptophan [periplasm]

67. Thiosulfate transport via diffusion (extracellular to periplasm)
   Thiosulfate [extracellular space] ⇌ Thiosulfate [periplasm]
   Genes: WP_052036573.1

68. UMP transport via diffusion (extracellular to periplasm)
   UMP [extracellular space] ⇌ UMP [periplasm]

69. Uracil transport via diffusion (extracellular to periplasm)
   Uracil [extracellular space] ⇌ Uracil [periplasm]

70. L-valine transport via diffusion (extracellular to periplasm)
   L-Valine [extracellular space] ⇌ L-Valine [periplasm]
   Genes: WP_052036573.1

71. Zinc (Zn+2) transport via diffusion (extracellular to periplasm)
   Zinc [extracellular space] ⇌ Zinc [periplasm]
   Genes: WP_052036573.1

Subsystem: Transport, Outer Membrane Porin